Phospholipid biosynthesis in Thiocystis violascens DSM 198

Genome GCF_000227745.2 (Gammaproteobacteria); 6 of 8 orthologous groups present.

- PlsC, 1-acyl-sn-glycerol-3-phosphate acyltransferase (COG0204; EC 2.3.1.51): THIVI_RS08715 (WP_014778231.1, 929 aa), THIVI_RS13740 (WP_014779178.1, 238 aa), THIVI_RS15950 (WP_014779574.1, 210 aa), THIVI_RS17535 (WP_014779869.1, 1148 aa), THIVI_RS18275 (WP_014780011.1, 278 aa)
- CdsA, CDP-diglyceride synthetase (COG0575; EC 2.7.7.41): THIVI_RS13365 (WP_052315029.1, 281 aa)
- Cls, Phosphatidylserine/phosphatidylglycerophosphate/cardiolipin synthase (COG1502; EC 2.7.8.8): THIVI_RS00730 (WP_014776735.1, 233 aa), THIVI_RS00780 (WP_014776745.1, 231 aa), THIVI_RS10730 (WP_014778617.1, 484 aa)
- Psd, Phosphatidylserine decarboxylase (COG0688; EC 4.1.1.65): THIVI_RS06435 (WP_014777821.1, 297 aa)
- PgsA, Phosphatidylglycerophosphate synthase (COG0558; EC 2.7.8.5): THIVI_RS05545 (WP_014777652.1, 185 aa), THIVI_RS15945 (WP_014779573.1, 217 aa), THIVI_RS21105 (WP_014780553.1, 193 aa)
- PgpB, Membrane-associated phospholipid phosphatase (COG0671; EC 3.1.3.27): THIVI_RS18265 (WP_014780009.1, 175 aa)
Not found in this genome: PlsB (COG2937), PgpA (COG1267)
